# Selenocompound metabolism - Chromobacterium vaccinii
KEGG pathway cvc00450
Organism: Chromobacterium vaccinii (Prokaryotes > Bacteria > Betaproteobacteria > Chromobacterium)
Derived from the reference map by orthology, which does not show that the pathway is active here.
Only part of this genome's gene assignments is listed here.
Class: Metabolism > Metabolism of other amino acids

Reactions
Selenate => Adenylyl selenate. ATP + Selenate <=> Diphosphate + Adenylyl selenate (R04929, EC 2.7.7.4). Catalysed by sulfate adenylyltransferase subunit 1: BKX93_01410; sulfate adenylyltransferase subunit 2: BKX93_01405.
Se-Methyl-L-selenocysteine => Methaneselenol. Se-Methyl-L-selenocysteine + H2O <=> Pyruvate + Ammonia + Methaneselenol (R09366, EC 4.4.1.1). Catalysed by cystathionine gamma-lyase: BKX93_07710.
Selenohomocysteine => L-Selenomethionine. Selenohomocysteine + 5-Methyltetrahydropteroyltri-L-glutamate <=> L-Selenomethionine + Tetrahydropteroyltri-L-glutamate (R09365, EC 2.1.1.13, 2.1.1.14). Catalysed by 5-methyltetrahydrofolate--homocysteine methyltransferase: BKX93_14405; 5-methyltetrahydropteroyltriglutamate--homocysteine methyltransferase: BKX93_08880.
L-Selenomethionine => Methaneselenol. L-Selenomethionine + H2O <=> Methaneselenol + Ammonia + 2-Oxobutanoate (R04770, EC 4.4.1.1). Catalysed by cystathionine gamma-lyase: BKX93_07710.
L-Selenomethionine => Selenomethionyl-tRNA(Met). ATP + L-Selenomethionine + tRNA(Met) <=> AMP + Diphosphate + Selenomethionyl-tRNA(Met) (R04773, EC 6.1.1.10). Catalysed by methionyl-tRNA synthetase: BKX93_19135.
Selenite => Hydrogen selenide. Hydrogen selenide + 3 NADP+ + 3 H2O <=> Selenite + 3 NADPH + 5 H+ (R03596, EC 1.8.1.9). Catalysed by thioredoxin reductase (NADPH): BKX93_04525.
Methylselenic acid => Methaneselenol. 2 NADPH + 2 H+ + Methylselenic acid <=> 2 NADP+ + 2 H2O + Methaneselenol (R09372, EC 1.8.1.9). Catalysed by thioredoxin reductase (NADPH): BKX93_04525.
